Phospholipid biosynthesis in Nitrobacter hamburgensis X14

Genome GCF_000013885.1 (Alphaproteobacteria); 6 of 8 orthologous groups present.

- PlsC, 1-acyl-sn-glycerol-3-phosphate acyltransferase (COG0204; EC 2.3.1.51): NHAM_RS03485 (WP_011509262.1, 255 aa), NHAM_RS03625 (WP_157043525.1, 255 aa)
- CdsA, CDP-diglyceride synthetase (COG0575; EC 2.7.7.41): NHAM_RS08675 (WP_011510197.1, 280 aa)
- Cls, Phosphatidylserine/phosphatidylglycerophosphate/cardiolipin synthase (COG1502; EC 2.7.8.8): NHAM_RS04385 (WP_011509415.1, 517 aa)
- Psd, Phosphatidylserine decarboxylase (COG0688; EC 4.1.1.65): NHAM_RS07635 (WP_011510005.1, 248 aa)
- PgsA, Phosphatidylglycerophosphate synthase (COG0558; EC 2.7.8.5): NHAM_RS10765 (WP_011510593.1, 180 aa), NHAM_RS16130 (WP_011511538.1, 205 aa)
- PgpB, Membrane-associated phospholipid phosphatase (COG0671; EC 3.1.3.27): NHAM_RS19105 (WP_041358380.1, 185 aa)
Not found in this genome: PlsB (COG2937), PgpA (COG1267)
